ABC transporters - Hymenobacter sediminicola
KEGG pathway hsk02010
Organism: Hymenobacter sediminicola (Prokaryotes > Bacteria > Bacteroidota > Hymenobacter)
Genes are placed on KEGG's reference pathway by orthology. The organism may not use every step.
Only part of this genome's gene assignments is listed here.
Class: Environmental Information Processing > Membrane transport

The ATP-binding cassette (ABC) transporters form one of the largest known protein families, and are widespread in bacteria, archaea, and eukaryotes. They couple ATP hydrolysis to active transport of a wide variety of substrates such as ions, sugars, lipids, sterols, peptides, proteins, and drugs. The structure of a prokaryotic ABC transporter usually consists of three components; typically two integral membrane proteins each having six transmembrane segments, two peripheral proteins that bind and hydrolyze ATP, and a periplasmic (or lipoprotein) substrate-binding protein. Many of the genes for the three components form operons as in fact observed in many bacterial and archaeal genomes. On the other hand, in a typical eukaryotic ABC transporter, the membrane spanning protein and the ATP-binding protein are fused, forming a multi-domain protein with the membrane-spanning domain (MSD) and the nucleotide-binding domain (NBD).

[Interactions and regulation (reference wiring, genes placed by orthology)]
* Lipopolysaccharide is linked to lptB (relation type not given).
* Heme is linked to ccsA (relation type not given).
* Betaine/Choline/L-Proline is linked to H4317_10175 [opuA] (relation type not given).
* Coelichelin/Fe-enterobactin is linked to H4317_18355 [fepC] (relation type not given).

[Genes]
* ccsA (H4317_16750): heme exporter protein C [K02195]
* H4317_10175: ATP-binding cassette domain-containing protein [K05847; EC 7.6.2.9]
* lptB (H4317_00030): LPS export ABC transporter ATP-binding protein [K06861; EC 7.5.2.5]
* H4317_02925: ATP-binding cassette domain-containing protein [K11085; EC 7.5.2.6]
* H4317_18355: ABC transporter ATP-binding protein [K23188; EC 7.2.2.17, 7.2.2.-]
